AMP biosynthesis via salvage pathway in Selenihalanaerobacter shriftii

Class: Purine metabolism. Proteins placed by automatic annotation (unreviewed entries).

Sub-pathway: AMP from ADP
Step 1 of 1: adenylate kinase (EC 2.7.4.3). Genes: adk (SAMN02745118_02431, A0A1T4Q4T3)
  AMP + ATP = 2 ADP [RHEA:12973]

Sub-pathway: AMP from adenine
Step 1 of 1: adenine phosphoribosyltransferase (EC 2.4.2.7). Genes: apt (SAMN02745118_01660, A0A1T4MZK6)
  AMP + diphosphate = 5-phospho-alpha-D-ribose 1-diphosphate + adenine [RHEA:16609]
